# Drug metabolism - cytochrome P450 - Haliaeetus albicilla (white-tailed eagle)
KEGG pathway hald00982
Organism: Haliaeetus albicilla (white-tailed eagle) (Eukaryotes > Animals > Birds > Accipitriformes)
Genes are placed on KEGG's reference pathway by orthology. The organism may not use every step.
Class: Metabolism > Xenobiotics biodegradation and metabolism

## Reactions
Morphine (BAN) => Morphine-3-glucuronide. Morphine + UDP-glucuronate <=> Morphine-3-glucuronide + UDP (R08262, EC 2.4.1.17). Catalysed by glucuronosyltransferase: UGT1A1 (104314572), 104325489, 104312938, 104317153, 104317156.
Morphine (BAN) => Morphine-6-glucuronide. Morphine + UDP-glucuronate <=> Morphine-6-glucuronide + UDP (R08263, EC 2.4.1.17). Catalysed by glucuronosyltransferase: UGT1A1, 104325489, 104312938, 104317153, 104317156.
Codeine (USP) => Codeine-6-glucuronide. UDP-glucuronate + Codeine <=> UDP + Codeine-6-glucuronide (R08261, EC 2.4.1.17). Catalysed by glucuronosyltransferase: UGT1A1, 104325489, 104312938, 104317153, 104317156.
Tamoxifen (INN) => Tamoxifen N-oxide. Tamoxifen + Oxygen + NADPH + H+ <=> Tamoxifen N-oxide + NADP+ + H2O (R08266, EC 1.14.13.8). Catalysed by dimethylaniline monooxygenase (N-oxide forming) / hypotaurine monooxygenase: 104314141, FMO1 (104314142), 104314143.
Aldophosphamide => 4-Glutathionyl cyclophosphamide. Aldophosphamide + Glutathione <=> 4-Glutathionyl cyclophosphamide + H2O (R08280, EC 2.5.1.18). Catalysed by glutathione S-transferase: 104319585, 104311426, 104325941, GSTO1 (104321521), MGST3 (104316555), 104310359, 104310983, 104317661, MGST1 (104323207), GSTT2B (104311149), MGST2 (104312440); prostaglandin-H2 D-isomerase / glutathione transferase: HPGDS (104318133); glutathione S-transferase kappa 1: GSTK1 (104320417).
Aldophosphamide => Alcophosphamide. Aldophosphamide + NADH + H+ <=> Alcophosphamide + NAD+ (R08281, EC 1.1.1.1). Catalysed by S-(hydroxymethyl)glutathione dehydrogenase / alcohol dehydrogenase: ADH5 (104322151); alcohol dehydrogenase 1/7: 104311110, 104310967.
2-Phenyl-1,3-propanediol monocarbamate => 3-Carbamoyl-2-phenylpropionaldehyde. 2-Phenyl-1,3-propanediol monocarbamate + NAD+ <=> 3-Carbamoyl-2-phenylpropionaldehyde + NADH + H+ (R08306, EC 1.1.1.1). Catalysed by S-(hydroxymethyl)glutathione dehydrogenase / alcohol dehydrogenase: ADH5; alcohol dehydrogenase 1/7: 104311110, 104310967.
4-Hydroxy-5-phenyltetrahydro-1,3-oxazin-2-one => 5-Phenyl-1,3-oxazinane-2,4-dione. 4-Hydroxy-5-phenyltetrahydro-1,3-oxazin-2-one + NAD+ <=> 5-Phenyl-1,3-oxazinane-2,4-dione + NADH + H+ (R08310, EC 1.1.1.1). Catalysed by S-(hydroxymethyl)glutathione dehydrogenase / alcohol dehydrogenase: ADH5; alcohol dehydrogenase 1/7: 104311110, 104310967.
Didemethylcitalopram => Citalopram aldehyde. Didemethylcitalopram + H2O + Oxygen <=> Citalopram aldehyde + Ammonia + Hydrogen peroxide (R08348, EC 1.4.3.4). Catalysed by monoamine oxidase: MAOA (104325112), 104325113.
Citalopram aldehyde => Citalopram propionic acid. Citalopram aldehyde + H2O + Oxygen <=> Citalopram propionic acid + Hydrogen peroxide (R08349, EC 1.2.3.1). Catalysed by aldehyde oxidase: AOX1 (104314966).
Demethylcitalopram => Citalopram aldehyde. Demethylcitalopram + Oxygen + H2O <=> Citalopram aldehyde + Methylamine + Hydrogen peroxide (R08347, EC 1.4.3.4). Catalysed by monoamine oxidase: MAOA, 104325113.
Citalopram (USP/INN) => Citalopram aldehyde. Citalopram + Oxygen + H2O <=> Citalopram aldehyde + Dimethylamine + Hydrogen peroxide (R08346, EC 1.4.3.4). Catalysed by monoamine oxidase: MAOA, 104325113.
